L-leucine biosynthesis in Flavobacterium cheniae

Class: Amino-acid biosynthesis. Proteins placed by automatic annotation (unreviewed entries).

Sub-pathway: L-leucine from 3-methyl-2-oxobutanoate
Step 4 of 4: branched-chain-amino-acid transaminase (EC 2.6.1.42). Genes: ilvE (IP97_02549, A0A562K8Z8)
  L-valine + 2-oxoglutarate = 3-methyl-2-oxobutanoate + L-glutamate [RHEA:24813]
  L-leucine + 2-oxoglutarate = 4-methyl-2-oxopentanoate + L-glutamate [RHEA:18321]
  L-isoleucine + 2-oxoglutarate = (S)-3-methyl-2-oxopentanoate + L-glutamate [RHEA:24801]
